Gut microbiome atlas model msp_0484: Phenylalanine, tyrosine and tryptophan biosynthesis
Organism: unclassified Faecalibacterium (metagenomic species pangenome msp_0484)
18 reactions.
The model file names no subsystems; reactions are grouped by the subsystem or pathway that their identifiers have in BiGG, VMH, KEGG or MetaCyc, so a group may be only a fragment of its pathway.

- L-Serine + indol -> H2O + L-Tryptophan in the cytosol. L-Serine hydro-lyase (adding indoleglycerol-phosphate) (EC 4.2.1.20), no gene assigned.
- H+ + Pretyrosine -> H2O + CO2 + L-Phenylalanine in the cytosol. L-Arogenate hydro-lyase (decarboxylating) (EC 4.2.1.51, 4.2.1.91), no gene assigned.
- H2O + Phosphoenolpyruvate + D-Erythrose4-phosphate -> Phosphate + H+ + DAHP in the cytosol. Phosphoenolpyruvate:D-erythrose-4-phosphate (EC 2.5.1.54, 4.1.2.15), no gene assigned.
- DAHP -> Phosphate + H+ + 5-Dehydroquinate in the cytosol. 2-Dehydro-3-deoxy-D-arabino-heptonate 7-phosphate phosphate-lyase (EC 4.2.3.4, 4.6.1.3), no gene assigned.
- 5-Dehydroquinate -> H2O + 3-Dehydroshikimate in the cytosol. 3-Dehydroquinate hydro-lyase (EC 4.2.1.10), no gene assigned.
- NADP + Shikimate <-> NADPH + H+ + 3-Dehydroshikimate in the cytosol. Shikimate:NADP+ 5-oxidoreductase (EC 1.1.1.25, 1.1.1.282), no gene assigned.
- Glyceraldehyde3-phosphate + indol -> Indoleglycerol phosphate in the cytosol. (1S,2R)-1-C-(indol-3-yl)glycerol 3-phosphate (EC 4.1.2.8, 4.2.1.20), no gene assigned.
- ATP + Shikimate -> ADP + 3-phosphoshikimate in the cytosol. ATP:shikimate 3-phosphotransferase (EC 2.7.1.71), no gene assigned.
- Phosphoenolpyruvate + 3-phosphoshikimate <-> Phosphate + H+ + 5-O--1-Carboxyvinyl-3-phosphoshikimate in the cytosol. Phosphoenolpyruvate:3-phosphoshikimate (EC 2.5.1.19), no gene assigned.
- 5-O--1-Carboxyvinyl-3-phosphoshikimate -> Phosphate + H+ + Chorismate in the cytosol. 5-O-(1-Carboxyvinyl)-3-phosphoshikimate phosphate-lyase (EC 4.2.3.5), no gene assigned.
- NH3 + Chorismate -> H2O + Pyruvate + H+ + Anthranilate in the cytosol. Chorismate pyruvate-lyase (amino-accepting) (EC 4.1.3.27), no gene assigned.
- Anthranilate + PRPP -> PPi + N-5-phosphoribosyl-anthranilate in the cytosol. N-(5-Phospho-D-ribosyl)anthranilate:pyrophosphate (EC 2.4.2.18), no gene assigned.
- N-5-phosphoribosyl-anthranilate <-> 1-(2-carboxyphenylamino)-1-deoxyribulose 5-phosphate in the cytosol. N-(5-Phospho-beta-D-ribosyl)anthranilate ketol-isomerase (EC 5.3.1.24), no gene assigned.
- H+ + 1-(2-carboxyphenylamino)-1-deoxyribulose 5-phosphate -> H2O + CO2 + Indoleglycerol phosphate in the cytosol. 1-(2-Carboxyphenylamino)-1-deoxy-D-ribulose-5-phosphate (EC 4.1.1.48), no gene assigned.
- L-Glutamine + Chorismate -> Pyruvate + L-Glutamate + H+ + Anthranilate in the cytosol. Chorismate pyruvate-lyase (amino-accepting) (EC 4.1.3.27), no gene assigned.
- Chorismate -> Prephenate in the cytosol. Chorismate pyruvatemutase (EC 5.4.99.5), no gene assigned.
- H+ + Prephenate -> H2O + CO2 + Phenylpyruvate in the cytosol. Prephenate hydro-lyase (decarboxylating) (EC 4.2.1.51, 4.2.1.91), no gene assigned.
- NAD + Prephenate -> NADH + CO2 + p-hydroxyphenylpyruvate in the cytosol. Prephenate:NAD+ oxidoreductase(decarboxylating) (EC 1.3.1.12, 1.3.1.43, 1.3.1.52), no gene assigned.